Pathway: Thiamine metabolism - Schistosoma haematobium (urinary blood fluke)
KEGG pathway shx00730
Organism: Schistosoma haematobium (urinary blood fluke) (Eukaryotes > Animals > other Protostomes > Flatworms)
Genes are placed on KEGG's reference pathway by orthology. The organism may not use every step.
Class: Metabolism > Metabolism of cofactors and vitamins

## Reactions
Thiamin monophosphate => Thiamine. Thiamin monophosphate + H2O <=> Thiamine + Orthophosphate (R02135, EC 3.1.3.1). Catalysed by alkaline phosphatase: MS3_00007471, MS3_00007474.
Thiamin diphosphate => Thiamin triphosphate. Thiamin diphosphate + ADP <=> Thiamin triphosphate + AMP (R11319, EC 2.7.4.3). Catalysed by adenylate kinase: AK2_1 (MS3_00003894), AK7 (MS3_00004481).
[Enzyme]-cysteine + L-Cysteine => [Enzyme]-S-sulfanylcysteine. [Enzyme]-cysteine + L-Cysteine <=> [Enzyme]-S-sulfanylcysteine + L-Alanine (R07460, EC 2.8.1.7). Catalysed by cysteine desulfurase: NFS1_5 (MS3_00008234).
